Exchange and demand reactions in Anaerotruncus sp. CAG:528 (metagenomic species pangenome msp_0569)
Subsystem of Gut microbiome atlas model msp_0569, a genome-scale metabolic model of Anaerotruncus sp. CAG:528 (metagenomic species pangenome msp_0569). It holds 138 reactions.

Boundary reactions, boundary, both ways: Cl-; Cu2+; Mg; Ca2+; H2O; H2; Fe2+; fe3; L-Alanine; L-Arginine; L-Asparagine; L-Aspartate; L-Cysteine; L-Glutamate; L-Glutamine; L-Histidine; L-Isoleucine; L-Leucine; L-Lysine; L-Methionine; L-Phenylalanine; L-Threonine; L-Tryptophan; L-Tyrosine; L-Valine; Glycine; L-Proline; Mn2+; Co2+; Folate; H+; Zn2+; L-Serine.

Boundary reactions, boundary, enters the system: Sulfate; Phosphate; D-Glucose; Adenosine; AMP; Deoxyadenosine; D-Ribose; Heme; HYXN; Inosine; LACT; L-Arabinose; Maltose; Niacin; Pyridoxal; Riboflavin; Sucrose; Thyminose; Uracil; Uridine; D-Arabinose; PAN; D-Fructose; D-Mannose; beta D-Galactose; Starch; Melibiose.

Boundary reactions, boundary, closed by default: NH3; O2; Amylotriose; BIOT; Cytidine; Cytosine; D-Alanine; Deoxyguanosine; Deoxyinosine; Deoxyuridine; D-Serine; GLUM; Glycerol; GSH; Guanine; Homocysteine; L-Inositol; Ornithine; PPi; XAN; 5'-Deoxyadenosine; Calomide; Carnosine; Cbl; Citrate; Cys-Gly; Glycolaldehyde; Maltohexaose; Methanol; N-Acetyl-D-glucosamine; PM; Putrescine; Sorbitol; Spermidine; Taurine; Thiamin; Oxidized glutathione; Adenine; Nicotinamide; 4-Hydroxybenzoate; D-Glutamate; Nitrate; N-Acetyl-D-mannosamine; Siroheme; Menaquinone 7; 2-Demethylmenaquinone 8; Menaquinone 8; Ubiquinone-8; ABEE; Neu5Ac; Nicotinamide ribonucleotide; 1,2-Diacyl-sn-glycerol dioctadecanoyl; D-Mannitol; L-Fucose; Arabinan; Amylose; Melitose; H2O2; NO; Sulfite.

Boundary reactions, boundary, leaves the system: Biomass; Butyrate; D-Lactate; Ethanol; Formate; L-Lactate; Propionate; CO2; Acetate; Succinate; H2S; Acetaldehyde; Choline; Acetoacetate; Formaldehyde; Fumarate; indol; Isovaleric acid.